1891094.4 (emmamglass/ProbioticsAndWomensHealth): Peptidoglycan biosynthesis
Organism: Pandoraea fibrosis
8 reactions and 12 genes.
The model file names no subsystems; reactions are grouped by the subsystem or pathway that their identifiers have in BiGG, VMH, KEGG or MetaCyc, so a group may be only a fragment of its pathway.
Gene identifiers with a prefix, such as net:Neut_0908, appear to be sequence matches in KEGG and can belong to other species.

1. Udp-N-Acetylmuramoyl-L-Alanyl-D-Glutamyl-L-Lysine:Alanyl-D-Alanine Ligase (Adp-Forming) (rxn03140_c), EC 6.3.2.10
   UDP-N-acetylmuramoyl-L-alanyl-D-glutamyl-L-lysine + ATP + Ala-Ala <=> UDP-N-acetylmuramoyl-L-alanyl-D-glutamyl-L-lysyl-D-alanyl-D-alanine + ADP + Phosphate + H+  (cytosol)
   Genes: net:Neut_0908 or halk:CUU95_12670 or hmo:HM1_1592 or pfib:PI93_006255

2. Undecaprenyl-diphosphate phosphohydrolase (rxn03901_c), EC 3.6.1.27
   Bactoprenyl diphosphate + H2O => Phosphate + 2 H+ + Undecaprenylphosphate  (cytosol)
   Genes: pfib:PI93_022420 or cpl:Cp3995_2019 or pfib:PI93_007185 or pfib:PI93_000470 or tmai:FVE67_06405

3. Udpmurac(Oyl-L-Ala-D-Gamma-Glu-L-Lys-D-Ala-D-Ala):Undecaprenyl-Phosphate Phospho-N-Acetylmuramoyl-Pentapeptide-Transferase (rxn03903_c), EC 2.7.8.13
   UDPMurAc(oyl-L-Ala-D-gamma-Glu-L-Lys-D-Ala-D-Ala) + Undecaprenylphosphate <=> MurAc(oyl-L-Ala-D-gamma-Glu-L-Lys-D-Ala-D-Ala)-diphospho- undecaprenol + UMP  (cytosol)
   Genes: pfib:PI93_006260

4. Udp-N-Acetylmuramoyl-L-Alanyl-Gamma-D-Glutamyl-Meso-2,6-Diaminopimeloyl-D-Alanyl-D-Alanine:Undecaprenyl-Phosphate Phospho-N-Acetylmuramoyl-Pentapeptide-Transferase (rxn03904_c), EC 2.7.8.13
   Undecaprenylphosphate + UDP-N-acetylmuramoyl-L-alanyl-D-glutamyl-6-carboxy-L-lysyl-D-alanyl- D-alanine <=> UMP + Undecaprenyl-diphospho-N-acetylmuramoyl-L-alanyl-D-glutamyl-meso-2-6-diaminopimeloyl-D-alanyl-D-alanine  (cytosol)
   Genes: pfib:PI93_006260

5. Udp-N-Acetyl-D-Glucosamine:Undecaprenyl-Diphospho-N-Acetylmuramoyl-L-Alanyl-Gamma-D-Glutamyl-Meso-2,6-Diaminopimeloyl-D-Alanyl-D-Alanine 4-Beta-N-Acetylglucosaminlytransferase (rxn03408_c), EC 2.4.1.227
   Undecaprenyl-diphospho-N-acetylmuramoyl-L-alanyl-D-glutamyl-meso-2-6-diaminopimeloyl-D-alanyl-D-alanine + UDP-N-acetylglucosamine <=> Undecaprenyl-diphospho-N-acetylmuramoyl--N-acetylglucosamine-L-ala-D-glu-meso-2-6-diaminopimeloyl-D-ala-D-ala + UDP  (cytosol)
   Genes: lxy:O159_16300 or pfib:PI93_006275

6. Udp-N-Acetyl-D-Glucosamine:N-Acetyl-Alpha-D-Muramyl(Oyl-L-Ala-Gamma-D-Glu-L-Lys-D-Ala-D-Ala)-Diphosphoundecaprenol 4-Beta-N-Acetylglucosaminlytransferase (rxn03933_c), EC 2.4.1.227
   MurAc(oyl-L-Ala-D-gamma-Glu-L-Lys-D-Ala-D-Ala)-diphospho- undecaprenol + UDP-N-acetylglucosamine <=> Undecaprenyl-diphospho-N-acetylmuramoyl-(N-acetylglucosamine)-L-alanyl-gamma-D-glutamyl-L-lysyl-D-alanyl-D-alanine + UDP  (cytosol)
   Genes: lxy:O159_16300 or pfib:PI93_006275

7. UDP-N-acetylmuramoyl-L-alanyl-D-glutamate:L-lysine ligase (rxn02010_c), EC 6.3.2.7
   ATP + L-Lysine + UDP-N-acetylmuramoyl-L-alanyl-D-glutamate => UDP-N-acetylmuramoyl-L-alanyl-gamma-D-glutamyl-L-lysine + ADP + Phosphate + H+  (cytosol)

8. UDP-N-acetylmuramoyl-L-alanyl-D-glutamyl-L-lysine:alanyl-D-alanine (rxn03141_c), EC 6.3.2.10
   UDP-N-acetylmuramoyl-L-alanyl-gamma-D-glutamyl-L-lysine + ATP + Ala-Ala => UDPMurAc(oyl-L-Ala-D-gamma-Glu-L-Lys-D-Ala-D-Ala) + ADP + Phosphate + H+  (cytosol)